# Protein translocation > endoplasmic reticulum > GET post-translational insertion system > GET4-GET5 scaffold subcomplex > GET3-recruitment component GET4

Organism: Chenopodium quinoa
Source: MapMan bin assignment (MapMan store resource 546)

Genes assigned to this bin (2):
- aur62020788-ra
- aur62043639-ra

Identifier: 23.3.2.4.1
Parent bin: Protein translocation > endoplasmic reticulum > GET post-translational insertion system > GET4-GET5 scaffold subcomplex
